EMBL GEMs Staphylococcus auricularis DSM 20609: Oxidative Phosphorylation
Organism: Staphylococcus auricularis DSM 20609
15 reactions and 17 genes.
The model file names no subsystems; reactions are grouped by the subsystem or pathway that their identifiers have in BiGG, VMH, KEGG or MetaCyc, so a group may be only a fragment of its pathway.

1. Calcium transport via ABC system, EC 3.6.3.8
   ATP [cytosol] + H2O [cytosol] + Calcium [extracellular space] -> ADP [cytosol] + Calcium [cytosol] + H+ [cytosol] + Phosphate [cytosol]

2. Cytochrome oxidase bo3 (ubiquinol-8: 4 protons) (periplasm)
   4 H+ [cytosol] + 0.5 O2 [cytosol] + Ubiquinol-8 [cytosol] -> H2O [cytosol] + Ubiquinone-8 [cytosol] + 4 H+ [periplasm]

3. Glycerol-3-phosphate dehydrogenase (ubiquinone-8)
   Glycerol 3-phosphate + Ubiquinone-8 -> Dihydroxyacetone phosphate + Ubiquinol-8  (cytosol)
   Genes: I6G39_RS06900 [WP_059106909_1]

4. Glycerol-3-phosphate dehydrogenase (menaquinone-8)
   Glycerol 3-phosphate + Menaquinone 8 -> Dihydroxyacetone phosphate + Menaquinol 8  (cytosol)
   Genes: I6G39_RS06900 [WP_059106909_1]

5. NADH dehydrogenase (menaquinone-8 & 0 protons)
   H+ + Menaquinone 8 + NADH -> Menaquinol 8 + NAD+  (cytosol)
   Genes: I6G39_RS08550 [WP_059106419_1] and I6G39_RS08535 [WP_059106422_1] and I6G39_RS08475 [WP_059106433_1] and I6G39_RS00865 [WP_059107082_1] and I6G39_RS09610 [WP_059108044_1] and WP_083498141.1

6. NADH dehydrogenase (ubiquinone-8 )
   H+ + NADH + Ubiquinone-8 -> NAD+ + Ubiquinol-8  (cytosol)
   Genes: I6G39_RS08550 [WP_059106419_1] and I6G39_RS08535 [WP_059106422_1] and I6G39_RS08475 [WP_059106433_1] and I6G39_RS00865 [WP_059107082_1] and I6G39_RS09610 [WP_059108044_1] and WP_083498141.1

7. NADH dehydrogenase (menaquinone-8 & 2 protons), EC 1.6.5.3
   3 H+ [cytosol] + Menaquinone 8 [cytosol] + NADH [cytosol] -> Menaquinol 8 [cytosol] + NAD+ [cytosol] + 2 H+ [extracellular space]
   Genes: I6G39_RS08550 [WP_059106419_1] and I6G39_RS08535 [WP_059106422_1] and I6G39_RS08475 [WP_059106433_1] and I6G39_RS00865 [WP_059107082_1] and I6G39_RS09610 [WP_059108044_1] and WP_083498141.1

8. NADPH Quinone Reductase (Ubiquinone-8)
   H+ + NADPH + Ubiquinone-8 -> NADP+ + Ubiquinol-8  (cytosol)
   Genes: I6G39_RS03070 [WP_059107598_1]

9. Pyruvate oxidase
   H2O + Pyruvate + Ubiquinone-8 -> Acetate + CO2 + Ubiquinol-8  (cytosol)
   Genes: I6G39_RS09910 [WP_059107993_1]

10. Succinate dehyrdogenase
   FADH2 + Ubiquinone-8 -> FAD + Ubiquinol-8  (cytosol)
   Genes: I6G39_RS07575 [WP_059106603_1] and sdhA [WP_059106604_1] and sdhB [WP_059106605_1]

11. Thioredoxin reductase (NADPH), EC 1.8.1.9
   H+ + NADPH + Oxidized thioredoxin -> NADP+ + Reduced thioredoxin  (cytosol)
   Genes: I6G39_RS08770 [WP_059106380_1] or ypdA [WP_059106744_1] or trxB [WP_059106884_1] or I6G39_RS02385 [WP_059107472_1] or WP_059107854.1

12. Dimethyl sulfoxide reductase (Demethylmenaquinol 8)
   2-Demethylmenaquinol 8 [cytosol] + Dimethyl sulfoxide [extracellular space] -> 2-Demethylmenaquinone 8 [cytosol] + Dimethyl sulfide [extracellular space] + H2O [extracellular space]

13. Glycerol-3-phosphate dehydrogenase (demethylmenaquinone-8), EC 1.1.99.5
   2-Demethylmenaquinone 8 + Glycerol 3-phosphate -> 2-Demethylmenaquinol 8 + Dihydroxyacetone phosphate  (cytosol)
   Genes: I6G39_RS06900 [WP_059106909_1]

14. NADH dehydrogenase (demethylmenaquinone-8 & 2.8 protons), EC 1.6.5.3
   2-Demethylmenaquinone 8 [cytosol] + 3.8 H+ [cytosol] + NADH [cytosol] -> 2-Demethylmenaquinol 8 [cytosol] + NAD+ [cytosol] + 2.8 H+ [extracellular space]
   Genes: I6G39_RS08550 [WP_059106419_1] and I6G39_RS08535 [WP_059106422_1] and I6G39_RS08475 [WP_059106433_1] and I6G39_RS00865 [WP_059107082_1] and I6G39_RS09610 [WP_059108044_1] and WP_083498141.1

15. NADH dehydrogenase (demethylmenaquinone-8 & 0 protons)
   2-Demethylmenaquinone 8 + H+ + NADH -> 2-Demethylmenaquinol 8 + NAD+  (cytosol)
   Genes: I6G39_RS08550 [WP_059106419_1] and I6G39_RS08535 [WP_059106422_1] and I6G39_RS08475 [WP_059106433_1] and I6G39_RS00865 [WP_059107082_1] and I6G39_RS09610 [WP_059108044_1] and WP_083498141.1

Genes: I6G39_RS06900, I6G39_RS08550, I6G39_RS08535, I6G39_RS08475, I6G39_RS00865, I6G39_RS09610, WP_083498141.1, I6G39_RS03070, I6G39_RS09910, I6G39_RS07575, sdhA, sdhB, I6G39_RS08770, ypdA, trxB, I6G39_RS02385, WP_059107854.1